Synthesis of PI

Organism: Sus scrofa
Source: Reactome R-SSC-1483226; GO: phosphatidylinositol biosynthetic process (GO:0006661)

Inferred computationally, by protein orthology, from the curated human pathway; names of forms and residue numbers follow that pathway's proteins.

Part of: Glycerophospholipid biosynthesis

References, PMID: 9407135, 3718705

Steps, following the curated links (steps without a link are placed after those that make their inputs):

Reaction 1: PITPNM1,2,3 exchange PI for PA
Inputs: PI [endoplasmic reticulum membrane] + PA [plasma membrane]
Outputs: PA [endoplasmic reticulum membrane] + PI [plasma membrane]
Catalyst: PITPNM1,2,3 [cytosol], phosphatidylinositol transfer activity
Where:
  PI = 1-phosphatidyl-1D-myo-inositol(1-)
  PA = phosphatidate(2-)
  PITPNM1,2,3 = any of PITPNM1, PITPNM2
References, PMID: 10022914, 17377520, 26028218, 25887399

Reaction 2: PA is converted to CDP-DAG by CDS1
Inputs: CTP [cytosol] + PA [endoplasmic reticulum membrane]
Outputs: CDP-DAG [endoplasmic reticulum membrane] + PPi [cytosol]
Catalyst: CDS1:Mg2+ [endoplasmic reticulum membrane], phosphatidate cytidylyltransferase activity (EC 2.7.7.41)
Where:
  CDP-DAG = CDP-diacylglycerol(2-)
  CDS1:Mg2+ = complex of Mg2+, CDS1
References, PMID: 9407135, 3718705
Follows, from another pathway: 1-acyl LPA is acylated to PA by AGPAT (LPAAT) (in Synthesis of PA); PC is hydrolyzed to PA and choline by PLD1/2 (in Synthesis of PA)
Followed by: step 3

Reaction 3: CDP-DAG is converted to PI by CDIPT
Inputs: Ins [cytosol] + CDP-DAG [endoplasmic reticulum membrane]
Outputs: PI [endoplasmic reticulum membrane] + CMP [cytosol]
Catalyst: CDIPT:Mg2+/Mn2+ [endoplasmic reticulum membrane], CDP-diacylglycerol-inositol 3-phosphatidyltransferase activity (EC 2.7.8.11)
Where:
  Ins = myo-inositol
  CMP = cytidine 5'-monophosphate(2-)
  CDIPT:Mg2+/Mn2+ = complex of CDIPT, Mg2+/Mn2+
  Mg2+/Mn2+ = any of Mg2+, Mn2+
References, PMID: 9407135
Leads on, in another pathway, to: PI is hydrolyzed to 2-acyl LPI by PLA2[13] (in Acyl chain remodelling of PI); PI is phosphorylated to PI4P by PI4KA/2B at the ER membrane (in Synthesis of PIPs at the ER membrane); PI is hydrolyzed to 1-acyl LPI by PLA2[12] (in Acyl chain remodelling of PI); PC is exchanged with PI by PITPNB (in PI and PC transport between ER and Golgi membranes); PI is hydrolyzed to 1-acyl LPI by PLA2[11] (in Acyl chain remodelling of PI)

Members (4): CDIPT, CDS1, PITPNM1, PITPNM2